Xylan degradation in Cellulomonas humilata

Class: Glycan degradation. Proteins placed by automatic annotation (unreviewed entries).

Other members. Genes: HP550_19445 (A0A7Y6A6L4)
